L-proline biosynthesis in Cohnella endophytica

Class: Amino-acid biosynthesis. Proteins placed by automatic annotation (unreviewed entries).

Sub-pathway: L-glutamate 5-semialdehyde from L-glutamate
Step 1 of 2: glutamate 5-kinase (EC 2.7.2.11). Genes: proB (D7Z26_03165, A0A494Y8M9)
  L-glutamate + ATP = L-glutamyl 5-phosphate + ADP [RHEA:14877]
Step 2 of 2: glutamate-5-semialdehyde dehydrogenase (EC 1.2.1.41). Genes: proA (D7Z26_03170, A0A494Y2S7)
  L-glutamate 5-semialdehyde + phosphate + NADP(+) = L-glutamyl 5-phosphate + NADPH + H(+) [RHEA:19541]

Sub-pathway: L-proline from L-glutamate 5-semialdehyde
Step 1 of 1: pyrroline-5-carboxylate reductase (EC 1.5.1.2). Genes: proC (D7Z26_08125, A0A494XX78)
  L-proline + NAD(+) = (S)-1-pyrroline-5-carboxylate + NADH + 2 H(+) [RHEA:14105]
  L-proline + NADP(+) = (S)-1-pyrroline-5-carboxylate + NADPH + 2 H(+) [RHEA:14109]
Step 1 of 1: pyrroline-5-carboxylate reductase (EC 1.5.1.2). Genes: proC (D7Z26_03175, A0A494Y656)
  L-proline + NADP(+) = (S)-1-pyrroline-5-carboxylate + NADPH + 2 H(+) [RHEA:14109]
  L-proline + NAD(+) = (S)-1-pyrroline-5-carboxylate + NADH + 2 H(+) [RHEA:14105]
